Protoheme biosynthesis in Noviherbaspirillum sedimenti

Class: Porphyrin-containing compound metabolism. Proteins placed by automatic annotation (unreviewed entries).

Sub-pathway: protoheme from protoporphyrin-IX
Step 1 of 1: protoporphyrin ferrochelatase (EC 4.98.1.1); coproporphyrin ferrochelatase (EC 4.99.1.9). Genes: hemH (D3878_21280, A0A3A3G9B7)
  heme b + 2 H(+) = protoporphyrin IX + Fe(2+) [RHEA:22584]
  Fe-coproporphyrin III + 2 H(+) = coproporphyrin III + Fe(2+) [RHEA:49572]

Not placed at a step:
Other members. Genes: D3878_02185 (A0A3A3GI04)
